# Photosynthesis > photophosphorylation > photosystem I

Organism: Spirodela polyrhiza
Source: MapMan bin assignment (PLAZA 5.0)

Photosynthesis > photophosphorylation > photosystem I > LHC-I complex (7):
- Spipo0G0031300
- Spipo10G0029400
- Spipo20G0037300
- Spipo22G0035800
- Spipo2G0019400
- Spipo2G0037000
- Spipo4G0053500

Photosynthesis > photophosphorylation > photosystem I > PS-I complex (14):
- Spipo10G0029800
- Spipo4G0095100
- Spipo8G0026800
- Spipo0G0179700
- Spipo0G0110000
- Spipo8G0021700
- Spipo9G0011900
- Spipo1G0013400
- Spipo13G0051600
- Spipo4G0050200
- Spipo9G0036800
- Spipo11G0059900
- Spipo14G0018600
- Spipo2G0109700

Photosynthesis > photophosphorylation > photosystem I > assembly and maintenance (7):
Spipo0G0179800, Spipo14G0004400, Spipo14G0042400, Spipo20G0012100, Spipo3G0007000, Spipo6G0028700, Spipo8G0057900

Identifier: 1.1.4
Parent bin: Photosynthesis > photophosphorylation
Child terms with annotated genes: Photosynthesis > photophosphorylation > photosystem I > LHC-I complex (7); Photosynthesis > photophosphorylation > photosystem I > PS-I complex (14); Photosynthesis > photophosphorylation > photosystem I > assembly and maintenance (7)
